MapMan bin: Cellular respiration > oxidative phosphorylation > ATP synthase complex > assembly > chaperone (ATP11)
Species: Oryza alta
Database: MapMan bin assignment (PLAZA 5.0)
Identifier: 2.4.6.3.2
Parent bin: Cellular respiration > oxidative phosphorylation > ATP synthase complex > assembly

Genes assigned to this bin (2):
- GWHGAZTO017947
- GWHGAZTO069563
